External stimuli response > temperature > sensing and signalling > temperature sensor protein (CNGC2)
Carpinus fangiana, MapMan bin assignment (PLAZA 5.0)

Identifier: 26.4.1.1
Parent bin: External stimuli response > temperature > sensing and signalling

Genes assigned to this bin (2):
- Cfa013592
- Cfa013593
